Coenzyme metabolism > S-adenosyl methionine (SAM) cycle
Erigeron canadensis, MapMan bin assignment (PLAZA 5.0)

Identifier: 7.3
Parent bin: Coenzyme metabolism
Child terms with annotated genes: Coenzyme metabolism > S-adenosyl methionine (SAM) cycle > S-adenosyl methionine synthetase (5); Coenzyme metabolism > S-adenosyl methionine (SAM) cycle > S-adenosyl homocysteine hydrolase (3)

Coenzyme metabolism > S-adenosyl methionine (SAM) cycle > S-adenosyl methionine synthetase (5):
ECA233G2397, ECA233G5701, ECA238G3966, ECA246G0624, ECA248G1419

Coenzyme metabolism > S-adenosyl methionine (SAM) cycle > S-adenosyl homocysteine hydrolase (3):
ECA233G1467, ECA238G0543, ECA248G2204
